Glyoxylate cycle in Nocardioides silvaticus

Class: Carbohydrate metabolism. Proteins placed by automatic annotation (unreviewed entries).

Sub-pathway: (S)-malate from isocitrate
Step 2 of 2: malate synthase (EC 2.3.3.9). Genes: glcB (DJ010_14245, A0A316TD77)
  glyoxylate + acetyl-CoA + H2O = (S)-malate + CoA + H(+) [RHEA:18181]
